D-ribose degradation in Streptomyces oceani

Class: Carbohydrate metabolism. Proteins placed by automatic annotation (unreviewed entries).

Sub-pathway: D-ribose 5-phosphate from beta-D-ribopyranose
Step 2 of 2: ribokinase (EC 2.7.1.15). Genes: rbsK (AN216_17270, A0A1E7JZ84)
  D-ribose + ATP = D-ribose 5-phosphate + ADP + H(+) [RHEA:13697]
